Menaquinone biosynthesis in Vibrio anguillarum

Class: Quinol/quinone metabolism. Proteins placed by automatic annotation (unreviewed entries).

Sub-pathway: menaquinol from 1,4-dihydroxy-2-naphthoate
Step 1 of 2: 1,4-dihydroxy-2-naphthoate polyprenyltransferase (EC 2.5.1.74). Genes: menA (DYL72_06070, A0A289GF55)
  an all-trans-polyprenyl diphosphate + 1,4-dihydroxy-2-naphthoate + H(+) = a 2-demethylmenaquinol + CO2 + diphosphate [RHEA:26478]
Step 2 of 2: demethylmenaquinone methyltransferase (EC 2.1.1.163); 2-methoxy-6-polyprenyl-1,4-benzoquinol methylase (EC 2.1.1.201). Genes: ubiE (DYL72_07185, A0A1Q1LD77)
  a 2-demethylmenaquinol + S-adenosyl-L-methionine = a menaquinol + S-adenosyl-L-homocysteine + H(+) [RHEA:42640]
  a 2-methoxy-6-(all-trans-polyprenyl)benzene-1,4-diol + S-adenosyl-L-methionine = a 5-methoxy-2-methyl-3-(all-trans-polyprenyl)benzene-1,4-diol + S-adenosyl-L-homocysteine + H(+) [RHEA:28286]

Not placed at a step:
Member: o-succinylbenzoate synthase (EC 4.2.1.113). Genes: menC (DYL72_02370, A0A289GDE3)
  (1R,6R)-6-hydroxy-2-succinyl-cyclohexa-2,4-diene-1-carboxylate = 2-succinylbenzoate + H2O [RHEA:10196]
Member: isochorismate synthase (EC 5.4.4.2). Genes: menF (Q5DK14), menF (DYL72_02390, A0A289GD15)
  chorismate = isochorismate [RHEA:18985]
Member: 2-succinyl-5-enolpyruvyl-6-hydroxy-3-cyclohexene-1-carboxylic-acid synthase (EC 2.2.1.9). Genes: menD (DYL72_02385, A0A289GD83)
  isochorismate + 2-oxoglutarate + H(+) = 5-enolpyruvoyl-6-hydroxy-2-succinyl-cyclohex-3-ene-1-carboxylate + CO2 [RHEA:25593]
Member: 2-succinyl-6-hydroxy-2,4-cyclohexadiene-1-carboxylate synthase (EC 4.2.99.20). Genes: menH (DYL72_02380, A0A289GDL9)
  5-enolpyruvoyl-6-hydroxy-2-succinyl-cyclohex-3-ene-1-carboxylate = (1R,6R)-6-hydroxy-2-succinyl-cyclohexa-2,4-diene-1-carboxylate + pyruvate [RHEA:25597]
Member: 1,4-dihydroxy-2-naphthoyl-CoA synthase (EC 4.1.3.36). Genes: menB (DYL72_02375, A0A289GBG3)
  2-succinylbenzoyl-CoA + H(+) = 1,4-dihydroxy-2-naphthoyl-CoA + H2O [RHEA:26562]
